Organism: Thermogutta terrifontis. Proteins placed by automatic annotation (unreviewed entries).

Sub-pathway: 7,8-diaminononanoate from 8-amino-7-oxononanoate (SAM route)
Step 1 of 1: adenosylmethionine--8-amino-7-oxononanoate transaminase (EC 2.6.1.62). Genes: bioA (THTE_3277, A0A286RIU3)
  (8S)-8-amino-7-oxononanoate + S-adenosyl-L-methionine = S-adenosyl-4-methylsulfanyl-2-oxobutanoate + (7R,8S)-7,8-diammoniononanoate [RHEA:16861]

Sub-pathway: biotin from 7,8-diaminononanoate
Step 1 of 2: dethiobiotin synthase (EC 6.3.3.3). Genes: bioD (THTE_0950, A0A286RC63)
  (7R,8S)-7,8-diammoniononanoate + CO2 + ATP = (4R,5S)-dethiobiotin + ADP + phosphate + 3 H(+) [RHEA:15805]
  (7R,8S)-8-amino-7-(carboxyamino)nonanoate + ATP = (4R,5S)-dethiobiotin + ADP + phosphate + H(+) [RHEA:63684]
Step 2 of 2: biotin synthase (EC 2.8.1.6). Genes: bioB (THTE_2514, A0A286RGP9)
  (4R,5S)-dethiobiotin + (sulfur carrier)-SH + 2 reduced [2Fe-2S]-[ferredoxin] + 2 S-adenosyl-L-methionine = (sulfur carrier)-H + biotin + 2 5'-deoxyadenosine + 2 L-methionine + 2 oxidized [2Fe-2S]-[ferredoxin] [RHEA:22060]

Not placed at a step:
Member: 8-amino-7-oxononanoate synthase (EC 2.3.1.47). Genes: THTE_2608 (A0A286RGY7)
  6-carboxyhexanoyl-[ACP] + L-alanine + H(+) = (8S)-8-amino-7-oxononanoate + holo-[ACP] + CO2 [RHEA:42288]

Pathway: biotin biosynthesis (cofactor biosynthesis) in Thermogutta terrifontis.
